# Lysine degradation - Mycoplasmopsis gallinacea
KEGG pathway mgb00310
Organism: Mycoplasmopsis gallinacea (Prokaryotes > Bacteria > Mycoplasmatota > Mycoplasmopsis)
Derived from the reference map by orthology, which does not show that the pathway is active here.
Only part of this genome's gene assignments is listed here.
Class: Metabolism > Amino acid metabolism

Reactions:
- 4-Trimethylammoniobutanal => 4-Trimethylammoniobutanoate. 4-Trimethylammoniobutanal + NAD+ + H2O <=> 4-Trimethylammoniobutanoate + NADH + H+ (R03283, EC 1.2.1.3). Catalysed by aldehyde dehydrogenase (NAD+): VO56_00895.
